triacylglycerol degradation

Organism: Humulus lupulus
Source: HopCyc enzyme list, placed on PMN pathways by enzyme name (computationally predicted pathway/genome database)

Identifier: LIPAS-PWY
Synonyms: triacylglyceride degradation; triacylglycerol hydrolysis; lipolysis
Pathway class: Fatty Acid and Lipid Degradation
Linked pathways: a 1-monoglyceride -> monoacylglycerol metabolism; a triglyceride -> diacylglycerol and triacylglycerol biosynthesis
Evidence in the reference record: computational

Summary (from the reference record of this pathway):
Triacylglycerol (TAG) degradation is critical to many plants for which lipids rather than carbohydrates are the major seed storage reserves. The breakdown of the seed storage lipid provides carbon skeletons and energy that can drive postgerminative plant growth before the plant root system and photosynthetic capacity are fully established. TAG degradation occurs in the seed oil body where TAG is deposited and stored. The liberated free fatty acids are transported to glyoxysomes where they are converted to acetyl-CoAs via the beta oxidation pathway (fatty acid β-oxidation II (peroxisome)). The acetyl-CoAs are eventually converted to carbohydrates via glyoxylate cycle (superpathway of glyoxylate cycle and fatty acid degradation). It is generally thought that the hydrolytic attack of TAG primarily occurs at the sn-1 or sn-3 positions but not the sn-2 position. Sn-2 monoacylglycerols are naturally racemized to sn-1 monoacylglycerols to be completely hydrolyzed by monoacylglycerol lipases (pg255 in). Despite the importance of the pathway for plants, there is still not much known about the plant enzymes and genes of the pathway, especially di- and mono-acylglycerol lipases. To date, only an Arabidopsis triacylglycerol lipase has been biochemically and genetically proven to play a role in the breakdown of seed storage TAG during seed germination.

Reaction steps:
1. a triacyl-sn-glycerol + H2O => a 1,2-diacyl-sn-glycerol + a fatty acid + H+ (EC 3.1.1.34, 3.1.1.3; TRIACYLGLYCEROL-LIPASE-RXN)
   enzyme: TGL1, encoded by 008031F.G6, 002868F.G1, 010562F.G1, 000131F.G24, 008073F.G1, 000169F.G33, 003545F.G2, 004808F.G19, 003055F.G28, 000274F.G16, 003055F.G27, 000723F.G27, 001446F.G15, 001331F.G37, 000037F.G6, 000678F.G42, 002630F.G6, 000025F.G51, 010658F.G2, 000422F.G44, 000747F.G2, 002482F.G10, 000003F.G45, 003650F.G6, 001664F.G20, 000739F.G31, 000023F.G184, 008120F.G5, 002910F.G35, 001808F.G17, 002933F.G17, 003650F.G14, 005687F.G5, 004388F.G10, 008031F.G8, 001228F.G20, 002879F.G27, 005816F.G9, 001098F.G34, 008031F.G5, 002655F.G60, 007130F.G2, 006499F.G8, 006499F.G9, 002912F.G9, 005365F.G5, 001446F.G5, 003530F.G2, 000023F.G182, 001520F.G30, 001520F.G32, 001731F.G12, 001446F.G12, 005287F.G3, 003650F.G11, 002025F.G6, 002306F.G22, 001331F.G36, 002287F.G10, 001070F.G21, 006350F.G4, 000399F.G2, 000866F.G8, 001808F.G15, 001116F.G65, 002327F.G43, 000412F.G46, 000404F.G9, 003686F.G8, 000069F.G210, 002751F.G1, 003045F.G53, 007140F.G2, 000985F.G16, 005816F.G6, 003428F.G15, 000048F.G18, 001582F.G6, 004559F.G8, 000037F.G16, 000802F.G42, 002298F.G7, 006212F.G4, 005050F.G24, 000555F.G15, 010884F.G2, 001319F.G31, 000404F.G8, 005130F.G7, 004646F.G5, 007130F.G5, 000198F.G105, 003686F.G7, 003545F.G3, 001308F.G21, 005050F.G25, 000030F.G75, 000220F.G20, 000382F.G158, 000011F.G111, 002910F.G33, 000235F.G35, 001709F.G32, 004146F.G11, 000023F.G179, 000023F.G187, 003008F.G26, 002910F.G34, 000129F.G30, 003449F.G4, 000625F.G9, 006073F.G4, 001131F.G2, 009562F.G5, 001731F.G9, 006499F.G10, 003629F.G2, 002879F.G26, 004157F.G1, 001307F.G4, 000701F.G36
2. a 1,2-diacyl-sn-glycerol + H2O => a 2-acylglycerol + a fatty acid + H+ (EC 3.1.1.116, 3.1.1.79, 3.1.1.34; RXN-1602)
   no enzyme is linked to this step in the database
3. a 2-acylglycerol + H2O => glycerol + a fatty acid + H+ (EC 3.1.1.23, 3.1.1.79; RXN-7952)
   enzyme: 2-monoacylglycerol acylhydrolase, encoded by 003657F.G14, 000974F.G23, 000645F.G9, 003657F.G16, 002606F.G27, 000225F.G21, 003128F.G14, 000198F.G62

Genes (129): 008031F.G6, 002868F.G1, 010562F.G1, 000131F.G24, 008073F.G1, 000169F.G33, 003545F.G2, 004808F.G19, 003055F.G28, 000274F.G16, 003055F.G27, 000723F.G27, 001446F.G15, 001331F.G37, 000037F.G6, 000678F.G42, 002630F.G6, 000025F.G51, 010658F.G2, 000422F.G44, 000747F.G2, 002482F.G10, 000003F.G45, 003650F.G6, 001664F.G20, 000739F.G31, 000023F.G184, 008120F.G5, 002910F.G35, 001808F.G17, 002933F.G17, 003650F.G14, 005687F.G5, 004388F.G10, 008031F.G8, 001228F.G20, 002879F.G27, 005816F.G9, 001098F.G34, 008031F.G5, 002655F.G60, 007130F.G2, 006499F.G8, 006499F.G9, 002912F.G9, 005365F.G5, 001446F.G5, 003530F.G2, 000023F.G182, 001520F.G30, 001520F.G32, 001731F.G12, 001446F.G12, 005287F.G3, 003650F.G11, 002025F.G6, 002306F.G22, 001331F.G36, 002287F.G10, 001070F.G21, 006350F.G4, 000399F.G2, 000866F.G8, 001808F.G15, 001116F.G65, 002327F.G43, 000412F.G46, 000404F.G9, 003686F.G8, 000069F.G210, 002751F.G1, 003045F.G53, 007140F.G2, 000985F.G16, 005816F.G6, 003428F.G15, 000048F.G18, 001582F.G6, 004559F.G8, 000037F.G16, 000802F.G42, 002298F.G7, 006212F.G4, 005050F.G24, 000555F.G15, 010884F.G2, 001319F.G31, 000404F.G8, 005130F.G7, 004646F.G5, 007130F.G5, 000198F.G105, 003686F.G7, 003545F.G3, 001308F.G21, 005050F.G25, 000030F.G75, 000220F.G20, 000382F.G158, 000011F.G111, 002910F.G33, 000235F.G35, 001709F.G32, 004146F.G11, 000023F.G179, 000023F.G187, 003008F.G26, 002910F.G34, 000129F.G30, 003449F.G4, 000625F.G9, 006073F.G4, 001131F.G2, 009562F.G5, 001731F.G9, 006499F.G10, 003629F.G2, 002879F.G26, 004157F.G1, 001307F.G4, 000701F.G36, 003657F.G14, 000974F.G23, 000645F.G9, 003657F.G16, 002606F.G27, 000225F.G21, 003128F.G14, 000198F.G62
